Phytohormone action > signalling peptides > NCRP (non-cysteine-rich-peptide) category > TDL-peptide activity
Cucumis sativus, MapMan bin assignment (MapMan store resource 536)

Identifier: 11.10.1.7
Parent bin: Phytohormone action > signalling peptides > NCRP (non-cysteine-rich-peptide) category
Child terms with annotated genes: Phytohormone action > signalling peptides > NCRP (non-cysteine-rich-peptide) category > TDL-peptide activity > TDL-precursor polypeptide (2); Phytohormone action > signalling peptides > NCRP (non-cysteine-rich-peptide) category > TDL-peptide activity > TDL-peptide receptor (EMS1/MSP1) (1)

Phytohormone action > signalling peptides > NCRP (non-cysteine-rich-peptide) category > TDL-peptide activity > TDL-precursor polypeptide (2):
- csav3_6g048340
- csav3_1g009840

Phytohormone action > signalling peptides > NCRP (non-cysteine-rich-peptide) category > TDL-peptide activity > TDL-peptide receptor (EMS1/MSP1) (1):
csav3_3g016940
